One subsystem of EMBL GEMs Rouxiella chamberiensis 130333, a genome-scale metabolic model of Rouxiella chamberiensis 130333: 4 reactions and 3 genes.
The model file names no subsystems; reactions are grouped by the subsystem or pathway that their identifiers have in BiGG, VMH, KEGG or MetaCyc, so a group may be only a fragment of its pathway.

1. Benzoylsuccinyl-CoA thiolase
   Coenzyme A + 4 H+ + O-Succinylbenzoyl-CoA <=> Succinyl-CoA + Benzoyl-CoA  (cytosol)

2. Succinyl:benzoate CoA transferase
   4 H+ + Succinyl-CoA + Benzoate <=> Succinate + Benzoyl-CoA  (cytosol)

3. Succinyl:4-hydroxybenzoate CoA transferase
   4-Hydroxybenzoate + Succinyl-CoA <=> Succinate + 4 hydroxybenoyl CoA  (cytosol)

4. 4-hydroxybenzoylCoA reducatse
   6 H+ + 4 hydroxybenoyl CoA + Ferredoxin (reduced form 4:2) => H2O + Benzoyl-CoA + Ferredoxin (oxidized form 4:2)  (cytosol)
   Genes: WP_045046947.1 and WP_045048086.1 and WP_045048088.1

Subsystem: Aromatic Compound degradation